Glutathione metabolism - Alkaliphilus oremlandii
KEGG pathway aoe00480
Organism: Alkaliphilus oremlandii (Prokaryotes > Bacteria > Clostridia > Alkaliphilus)
Derived from the reference map by orthology, which does not show that the pathway is active here.
Class: Metabolism > Metabolism of other amino acids

Reactions:
L-Glutamate => gamma-L-Glutamyl-L-cysteine. ATP + L-Glutamate + L-Cysteine <=> ADP + Orthophosphate + gamma-L-Glutamyl-L-cysteine (R00894, EC 6.3.2.2). Catalysed by glutamate---cysteine ligase: Clos_0252.
Cys-Gly => Glycine + L-Cysteine. Cys-Gly + H2O <=> L-Cysteine + Glycine (R00899, EC 3.4.11.1, 3.4.13.-). Catalysed by leucyl aminopeptidase: Clos_0278; dipeptidase D: Clos_0567.
R-S-Cysteinylglycine => S-Substituted L-cysteine + Glycine. R-S-Cysteinylglycine + H2O <=> S-Substituted L-cysteine + Glycine (R04951, EC 3.4.11.1, 3.4.13.-). Catalysed by leucyl aminopeptidase: Clos_0278; dipeptidase D: Clos_0567.
Putrescine => Spermidine. S-Adenosylmethioninamine + Putrescine <=> 5'-Methylthioadenosine + Spermidine (R01920, EC 2.5.1.16). Catalysed by spermidine synthase: Clos_0384.
Cadaverine => Aminopropylcadaverine. S-Adenosylmethioninamine + Cadaverine <=> 5'-Methylthioadenosine + Aminopropylcadaverine (R08359, EC 2.5.1.16). Catalysed by spermidine synthase: Clos_0384.

Other genes on the map:
[EC:3.4.13.-]
